jasmonoyl-L-isoleucine inactivation

Organism: Calotropis gigantea
Source: CgiganteaCyc enzyme list, placed on PMN pathways by enzyme name (computationally predicted pathway/genome database)

Identifier: PWY-7859
Pathway class: Metabolite Inactivation
Linked pathways: (+)-7-epi-jasmonoyl-L-isoleucine -> jasmonoyl-amino acid conjugates biosynthesis I
Expected taxonomic range: Viridiplantae
Expected taxonomic range: Viridiplantae
References: PMID 27459369, 17995915, 21576464, 25210037, 24467969, 12637544

Summary (from the reference record of this pathway):
Jasmonates, including the conjugate jasmonoyl-L-isoleucine (JA-ILe), are an important class of compounds, related to jasmonic acid, found in many, if not all, plant species. These compounds may participate in a number of biological processes including resistance to herbivores and some pathogens, senescence, reproductive development, and protection against ozone [PMID 16807821, 17513307, 19025383]. The hormonal action of jasmonate is controlled by the precise balance between its biosynthesis and inactivation. One of the main inactivation pathways is the oxidation of jasmonoyl-L-isoleucine at the C-12 position. Three successive oxidation steps, catalyzed by cytochromes P450 CYP94B3 and CYP94C1, can convert the compound to (+)-7-epi-12-hydroxyjasmonoyl-L-isoleucine (12-OHJA), (+)-7-epi-12-oxojasmonoyl-L-isoleucine and (+)-7-epi-12-hydroxy-12-oxojasmonoyl-L-isoleucine [PMID 22215670, 26164240]. The biological role of 12-OHJA is ambiguous. It has been shown to induce tuber formation in potatoes. It appears not to effect root growth and germination in tomato [PMID 17995915], although it does prompt distinct sets of transcriptional changes in that plant [PMID 17995915]. 12OH-JA-Ile is less effective than JA-Ile in promoting COI1-JAZ interaction, although it still maintains some activity as a receptor ligand [PMID 21576464]. 12COOH-JA-Ile, on the other hand, is completely inactive in promoting COI1-JAZ interaction [PMID 25210037]. A branching point exists at the level of (+)-7-epi-12-hydroxyjasmonoyl-L-isoleucine due to the action of hydrolases encoded by the ILL4 and ILL6 genes, which liberate the isoleucyl group, generating cis-tuberonic acid, which so far appears to be inactive. cis-tuberonic acid is known to be sulfated into a 12-hydroxyjasmonate sulfate (12-OHJA) [PMID 17995915] and glucosylated into cis-tuberonic acid glucoside [PMID 24467969]. No biological activity has been attributed to the sulfated 12-OHJA derivative. Unlike methyl JA, a 12-hydroxyjasmonate sulfate does not inhibit germination or root elongation in tomato seedlings [PMID 17995915]. Its fate is also not clear, but it is not likely to be a hydrolyzable storage form of hydroxyjasmonate because the Arabidopsis genome is not predicted to encode sulfatases [PMID 12637544].

Reaction steps:
1. (+)-7-epi-jasmonoyl-L-isoleucine + NADPH + dioxygen + H+ => (+)-7-epi-12-hydroxyjasmonoyl-L-isoleucine + NADP+ + H2O (EC 1.14.13; RXN-12421)
   enzyme: jasmonoyl-L-amino acid 12-hydroxylase, encoded by CAL_G010289, CAL_G013421, CAL_G013420, CAL_G018133, CAL_G010290
2. (+)-7-epi-12-hydroxyjasmonoyl-L-isoleucine + a reduced [NADPH-hemoprotein reductase] + dioxygen => (+)-7-epi-12-oxojasmonoyl-L-isoleucine + an oxidized [NADPH-hemoprotein reductase] + 2 H2O (RXN-18479)
   no enzyme is linked to this step in the database
3. (+)-7-epi-12-oxojasmonoyl-L-isoleucine + a reduced [NADPH-hemoprotein reductase] + dioxygen => (+)-7-epi-12-hydroxy-12-oxojasmonoyl-L-isoleucine + H2O + an oxidized [NADPH-hemoprotein reductase] + H+ (RXN-18480)
   no enzyme is linked to this step in the database
4. (+)-7-epi-12-hydroxyjasmonoyl-L-isoleucine + H2O => cis-tuberonic acid + L-isoleucine (EC 3.5.1.127; RXN-18481)
   enzyme: jasmonoyl-L-isoleucine hydrolase, encoded by CAL_G010464, CAL_G008565, CAL_G010178, CAL_G003827
   follows step 1
5. UDP-α-D-glucose + cis-tuberonic acid => cis-tuberonic acid glucoside + UDP + H+ (EC 2.4.1.-; RXN-18482)
   no enzyme is linked to this step in the database
6. tuberonic acid + 3'-phosphoadenylyl-sulfate => adenosine 3',5'-bisphosphate + a 12-hydroxyjasmonate sulfate + H+ (EC 2.8.2; RXN-10451)
   enzyme: 12-hydroxyjasmonate sulfotransferase, encoded by CAL_G005262
   follows step 4

Genes (10): CAL_G010289, CAL_G013421, CAL_G013420, CAL_G018133, CAL_G010290, CAL_G010464, CAL_G008565, CAL_G010178, CAL_G003827, CAL_G005262
